A KEGG organism pathway
Organism: Hydrogenimonas cancrithermarum (Prokaryotes > Bacteria > Campylobacterota > Hydrogenimonas)
Projected from a reference pathway through KEGG orthologs, so not all of it need apply to this organism.

## Reaction sequence 1
(1) Phosphatidate => CDP-diacylglycerol. CTP + Phosphatidate <=> Diphosphate + CDP-diacylglycerol (R01799, EC 2.7.7.41). Catalysed by phosphatidate cytidylyltransferase: cdsA_1 (HCR_11870), cdsA_2 (HCR_13040).
(2) CDP-diacylglycerol => Phosphatidylserine. CDP-diacylglycerol + L-Serine <=> CMP + Phosphatidylserine (R01800, EC 2.7.8.8). Catalysed by CDP-diacylglycerol---serine O-phosphatidyltransferase: pssA_1 (HCR_04580), pssA_2 (HCR_17870).
(3) Phosphatidylserine => Phosphatidylethanolamine. Phosphatidylserine <=> Phosphatidylethanolamine + CO2 (R02055, EC 4.1.1.65). Catalysed by phosphatidylserine decarboxylase: HCR_17860, psd (HCR_22560).

## Further reactions
  1,2-Diacyl-sn-glycerol => Phosphatidate. ATP + 1,2-Diacyl-sn-glycerol <=> ADP + Phosphatidate (R02240, EC 2.7.1.107). Catalysed by diacylglycerol kinase (ATP): HCR_01950.
  sn-Glycerol 3-phosphate <=> Glycerone phosphate. sn-Glycerol 3-phosphate + NAD+ <=> Glycerone phosphate + NADH + H+ (R00842, EC 1.1.1.94). Catalysed by glycerol-3-phosphate dehydrogenase (NAD(P)+): gpsA (HCR_03880).
  1-Acyl-sn-glycerol 3-phosphate => Phosphatidate. Phosphatidate + CoA <=> 1-Acyl-sn-glycerol 3-phosphate + Acyl-CoA (R02241, EC 2.3.1.51). Catalysed by 1-acyl-sn-glycerol-3-phosphate acyltransferase: plsC (HCR_03830).
  sn-Glycerol 3-phosphate <=> Glycerone phosphate. sn-Glycerol 3-phosphate + NADP+ <=> Glycerone phosphate + NADPH + H+ (R00844, EC 1.1.1.94). Catalysed by glycerol-3-phosphate dehydrogenase (NAD(P)+): gpsA.
  sn-Glycerol 3-phosphate => CDP-glycerol. CTP + sn-Glycerol 3-phosphate <=> Diphosphate + CDP-glycerol (R00856, EC 2.7.7.39). Catalysed by glycerol-3-phosphate cytidylyltransferase: tagD2_1 (HCR_14850), tagD2_2 (HCR_17560).
  sn-Glycerol 3-phosphate => 1-Acyl-sn-glycerol 3-phosphate. Acyl phosphate + sn-Glycerol 3-phosphate <=> 1-Acyl-sn-glycerol 3-phosphate + Orthophosphate (R12241, EC 2.3.1.275). Catalysed by acyl phosphate:glycerol-3-phosphate acyltransferase: plsY (HCR_08680).
  CDP-diacylglycerol => Phosphatidylglycerophosphate. CDP-diacylglycerol + sn-Glycerol 3-phosphate <=> CMP + Phosphatidylglycerophosphate (R01801, EC 2.7.8.5). Catalysed by CDP-diacylglycerol---glycerol-3-phosphate 3-phosphatidyltransferase: pgsA (HCR_01690).
  Phosphatidylglycerophosphate => Phosphatidylglycerol. Phosphatidylglycerophosphate + H2O <=> Phosphatidylglycerol + Orthophosphate (R02029, EC 3.1.3.27). Catalysed by phosphatidylglycerophosphatase A: pgpA (HCR_21360).
  Phosphatidylglycerol => Cardiolipin. 2 Phosphatidylglycerol <=> Cardiolipin + Glycerol (R07390, EC 2.7.8.-). Catalysed by cardiolipin synthase A/B: ybhO (HCR_15470).

The pathway described above: Glycerophospholipid metabolism - Hydrogenimonas cancrithermarum
KEGG pathway hcj00564
Class: Metabolism > Lipid metabolism

## Modules complete in this genome
  Phosphatidylethanolamine (PE) biosynthesis, PA => PS => PE (M00093)
